Organism: Candidatus Kinetoplastidibacterium galati TCC219. Proteins placed by automatic annotation (unreviewed entries).

Member: acyl phosphate:glycerol-3-phosphate acyltransferase (EC 2.3.1.275). Genes: plsY (ST1E_0559, M1LY21)
  an acyl phosphate + sn-glycerol 3-phosphate = a 1-acyl-sn-glycero-3-phosphate + phosphate [RHEA:34075]
Member: phosphate acyltransferase (EC 2.3.1.274). Genes: plsX (ST1E_0830, M1LUD1)
  a fatty acyl-[ACP] + phosphate = an acyl phosphate + holo-[ACP] [RHEA:42292]

Pathway: phospholipid metabolism (lipid metabolism) in Candidatus Kinetoplastidibacterium galati TCC219.
